Purine biosynthesis in Candidatus Syntrophocurvum alkaliphilum

Genome GCF_009734445.1 (Clostridia); 13 of 20 orthologous groups present.

- PurF, Glutamine phosphoribosylpyrophosphate amidotransferase (COG0034; EC 2.4.2.14): SYNTR_RS01030 (WP_156202764.1, 467 aa)
  5-phospho-beta-D-ribosylamine + L-glutamate + diphosphate = 5-phospho-alpha-D-ribose 1-diphosphate + L-glutamine + H2O
- PurD, Phosphoribosylamine-glycine ligase (COG0151; EC 6.3.4.13): SYNTR_RS01050 (WP_156202768.1, 425 aa)
  5-phospho-beta-D-ribosylamine + glycine + ATP = N(1)-(5-phospho-beta-D-ribosyl)glycinamide + ADP + phosphate + H(+)
- PurN, Folate-dependent phosphoribosylglycinamide formyltransferase (COG0299; EC 2.1.2.2): SYNTR_RS01040 (WP_156202766.1, 209 aa)
  N(1)-(5-phospho-beta-D-ribosyl)glycinamide + (6R)-10-formyltetrahydrofolate = N(2)-formyl-N(1)-(5-phospho-beta-D-ribosyl)glycinamide + (6S)-5,6,7,8-tetrahydrofolate + H(+)
- PurL1, Phosphoribosylformylglycinamidine (FGAM) synthase, synthetase domain (COG0046; EC 6.3.5.3): SYNTR_RS03735 (WP_156203265.1, 366 aa)
  N(2)-formyl-N(1)-(5-phospho-beta-D-ribosyl)glycinamide + L-glutamine + ATP + H2O = 2-formamido-N(1)-(5-O-phospho-beta-D-ribosyl)acetamidine + L-glutamate + ADP + phosphate + H(+)
- PurM, Phosphoribosylaminoimidazole (AIR) synthetase (COG0150; EC 6.3.3.1): SYNTR_RS01035 (WP_156202765.1, 345 aa)
  2-formamido-N(1)-(5-O-phospho-beta-D-ribosyl)acetamidine + ATP = 5-amino-1-(5-phospho-beta-D-ribosyl)imidazole + ADP + phosphate + H(+)
- PurE, Phosphoribosylcarboxyaminoimidazole (NCAIR) mutase (COG0041; EC 5.4.99.18): SYNTR_RS01020 (WP_156202762.1, 173 aa)
  5-carboxyamino-1-(5-phospho-D-ribosyl)imidazole + H(+) = 5-amino-1-(5-phospho-D-ribosyl)imidazole-4-carboxylate
- PurC, Phosphoribosylaminoimidazole-succinocarboxamide (SAICAR) synthase (COG0152; EC 6.3.2.6): SYNTR_RS11270 (WP_156204603.1, 225 aa)
  5-amino-1-(5-phospho-D-ribosyl)imidazole-4-carboxylate + L-aspartate + ATP = (2S)-2-[5-amino-1-(5-phospho-beta-D-ribosyl)imidazole-4-carboxamido]succinate + ADP + phosphate + 2 H(+)
- PurB, Adenylosuccinate lyase (COG0015; EC 4.3.2.2): SYNTR_RS01025 (WP_156202763.1, 434 aa)
  (1) N(6)-(1,2-dicarboxyethyl)-AMP = fumarate + AMP. (2) (2S)-2-[5-amino-1-(5-phospho-beta-D-ribosyl)imidazole-4-carboxamido]succinate = 5-amino-1-(5-phospho-beta-D-ribosyl)imidazole-4-carboxamide + fumarate
- PurH, Phosphoribosylaminoimidazolecarboxamide formyltransferase (AICAR transformylase) (COG0138; EC 2.1.2.3): SYNTR_RS01045 (WP_156202767.1, 505 aa)
  (6R)-10-formyltetrahydrofolate + 5-amino-1-(5-phospho-beta-D-ribosyl)imidazole-4-carboxamide = 5-formamido-1-(5-phospho-D-ribosyl)imidazole-4-carboxamide + (6S)-5,6,7,8-tetrahydrofolate
- PurA, Adenylosuccinate synthase (COG0104; EC 6.3.4.4): SYNTR_RS10200 (WP_156204409.1, 425 aa)
  IMP + L-aspartate + GTP = N(6)-(1,2-dicarboxyethyl)-AMP + GDP + phosphate + 2 H(+)
- GuaB, IMP dehydrogenase/GMP reductase (COG0516; EC 1.1.1.205): SYNTR_RS03080 (WP_156203147.1, 485 aa)
  IMP + NAD(+) + H2O = XMP + NADH + H(+)
- GuaA1, GMP synthase, glutamine amidotransferase domain (COG0518; EC 6.3.5.2): SYNTR_RS00840 (WP_156202727.1, 510 aa)
  XMP + L-glutamine + ATP + H2O = GMP + L-glutamate + AMP + diphosphate + 2 H(+)
- GuaA2, GMP synthase, PP-ATPase domain/subunit (COG0519; EC 6.3.5.2): SYNTR_RS00840 (WP_156202727.1, 510 aa)
  XMP + L-glutamine + ATP + H2O = GMP + L-glutamate + AMP + diphosphate + 2 H(+)
Not found in this genome: PurT (COG0027), PurU (COG0788), PurL2 (COG0047), PurS (COG1828), PurK (COG0026), PurP (COG1759), PurO (COG3363)
